L-Nδ-acetylornithine biosynthesis

Organism: Dianthus caryophyllus
Source: CarnationCyc enzyme list, placed on PMN pathways by enzyme name (computationally predicted pathway/genome database)

Reactions in order:
1. L-glutamate + ATP => γ-L-glutamyl 5-phosphate + ADP (EC 2.7.2.11; GLUTKIN-RXN)
   enzyme: glutamate 5-kinase, encoded by DCA8199, DCA29089, DCA12824, DCA12825, DCA24316, DCA4919, DCA34743
2. γ-L-glutamyl 5-phosphate + NADPH + H+ => L-glutamate 5-semialdehyde + phosphate + NADP+ (EC 1.2.1.41; GLUTSEMIALDEHYDROG-RXN)
   enzyme: glutamate-5-semialdehyde dehydrogenase, encoded by DCA8199, DCA29089, DCA12824, DCA12825, DCA24316, DCA4919, DCA34743
3. an electron-transfer quinone + L-proline [in] => an electron-transfer quinol + H+ [in] + (S)-1-pyrroline-5-carboxylate [in] (EC 1.5.5.2; RXN-14903; location: inner membrane (sensu Gram-negative Bacteria))
   enzyme: proline dehydrogenase, encoded by DCA17210, DCA26174, DCA14089, DCA15161
4. H+ + H2O + (S)-1-pyrroline-5-carboxylate <=> L-glutamate 5-semialdehyde (SPONTPRO-RXN; spontaneous)
5. L-glutamate + L-glutamate 5-semialdehyde => L-ornithine + 2-oxoglutarate (EC 2.6.1.13; ORNITHINE-GLU-AMINOTRANSFERASE-RXN)
   enzyme: ornithine aminotransferase, encoded by DCA30103, DCA40523
   follows step 2
6. H2O + L-arginine => urea + L-ornithine (EC 3.5.3.1; ARGINASE-RXN)
   enzyme: arginase, encoded by DCA19118, DCA19119, DCA10949
7. L-ornithine => L-Nδ-acetylornithine (EC 2.3.1; RXN-12667)
   no enzyme is linked to this step in the database
   follows step 5

Genes (16): DCA8199, DCA29089, DCA12824, DCA12825, DCA24316, DCA4919, DCA34743, DCA17210, DCA26174, DCA14089, DCA15161, DCA30103, DCA40523, DCA19118, DCA19119, DCA10949

Identifier: PWY-6922
Synonyms: L-N5-acetylornithine biosynthesis; Nδ-acetyl-L-ornithine biosynthesis; L-N-delta-acetylornithine biosynthesis; L-N-delta-acetylornithine biosynthesis; Nδ-acetyl-L-ornithine biosynthesis; L-N5-acetylornithine biosynthesis
Pathway class: L-Ornithine Biosynthesis
Evidence in the reference record: experimental
References: PMID 21917546

Summary (from the reference record of this pathway):
General Background Plants produce a number of non-standard amino acids that are not incorporated into proteins, including L-Nδ-acetylornithine [PMID 11354600, 12720365, 21917546]. Although some of these amino acids participate in primary metabolism, others may play a role in plant defense by directly causing harm to the attacking pathogen or herbivore or by making nitrogen less available to it (see refs in [PMID 21917546]). Elevated levels of L-Nδ-acetylornithine are produced in response to attack by several different insects, as well as the volatile phytohormone methyl jasmonate (MeJA) in Arabidopsis, and this compound can be detected in phloem exudates. L-Nδ-acetylornithine appears to act as a defense compound against phloem-feeding herbivores in Arabidopsis thaliana col where its effects may be both direct and indirect [PMID 21917546]. L-Nδ-acetylornithine has been detected in a number of different plants, including 25 ecotypes of Arabidopsis thaliana col. Within its larger taxonomic family, the Brassicaceae, this compound was also detected in Arabidopsis shokei, Arabidopsis suecica, Capsella rubella and Boechera stricta but it was not found in at least nine other related species that were tested including Brassica oleracea, Camelina sativa, and Thellungiella salsuginea [PMID 21917546]. However, L-Nδ-acetylornithine has been reported to exist in a number of other non-Brassicaceae plant species including Corydalis ochotensis, Asplenium nidus, Bistorta bistortoides and in the seeds of legumes such as Medicago truncatula, but its presence in other species, including several grasses, remains controversial [PMID 11809451, 21917546]. Outside of plants, L-Nδ-acetylornithine has been detected in mushrooms and in sea cucumber, but it is unclear how this non-standard amino acid is produced in these organisms. About This Pathway L-Nδ-acetylornithine can be produced from at least three different amino acids, namely, proline, arginine, and glutamate, based on radiotracer studies. It is likely that these are first transformed into the non-standard amino acid L-ornithine before they are acetylated by NATA1 [PMID 21917546]. Up-regulation of the flux through this pathway in Arabidopsis thaliana col appears to be regulated, at least in part, through changes in NATA1 transcript levels since stimuli such as MeJA and insect herbivory appear to cause increased levels of NATA1 expression followed by increased levels of L-Nδ-acetylornithine. There is evidence that L-Nδ-acetylornithine must also be broken down in Arabidopsis, but the catabolic pathway has not been uncovered to date [PMID 21917546].
